One subsystem of EMBL GEMs Actinomyces suimastitidis DSM 15538, a genome-scale metabolic model of Actinomyces suimastitidis DSM 15538: 4 reactions and 2 genes.
The model file names no subsystems; reactions are grouped by the subsystem or pathway that their identifiers have in BiGG, VMH, KEGG or MetaCyc, so a group may be only a fragment of its pathway.

- ATP + Deamino-NAD+ + L-Glutamine + H2O → AMP + L-Glutamate + H+ + NAD+ + Diphosphate in the cytosol. Nicotinate-mononucleotide adenylyltransferase (EC 6.3.5.1), encoded by WP_026460526.1.
- H2O + NMN → Phosphate + N Ribosylnicotinamide C11H15N2O5 in the cytosol. Nicotinamide ribonucleotide phosphohydrolase (EC 3.1.3.5), encoded by WP_051259332.1.
- H+ + Nicotinate + Alpha-D-Ribose 1-phosphate → Phosphate + Nicotinate D-ribonucleoside in the cytosol. Nucleotide phosphatase (EC 2.4.2.1), no gene assigned.
- ATP + Nicotinate D-ribonucleoside → ADP + H+ + Nicotinate D-ribonucleotide in the cytosol. Nicotinate D-ribonucleotide synthase (ATP) (EC 2.7.1.173), encoded by WP_051259332.1.

Genes: WP_026460526.1, WP_051259332.1

Subsystem: NAD Metabolism